Organism: Actinidia chinensis
Source: MapMan bin assignment (PLAZA 5.0)

Genes assigned to this bin (3):
- Actinidia05481
- Actinidia02010
- Actinidia14557

MapMan bin: Cytoskeleton organisation > microtubular network > alpha-beta-Tubulin heterodimer > component beta-Tubulin
Identifier: 20.1.1.2
Parent bin: Cytoskeleton organisation > microtubular network > alpha-beta-Tubulin heterodimer
